Quorum sensing - Ligilactobacillus faecis
KEGG pathway lfd02024
Organism: Ligilactobacillus faecis (Prokaryotes > Bacteria > Bacilli > Ligilactobacillus)
Genes are placed on KEGG's reference pathway by orthology. The organism may not use every step.
Class: Cellular Processes > Cellular community - prokaryotes

Interactions and regulation (reference wiring, genes placed by orthology):
QFX10_07215 [agrA] induces expression of QFX10_07215 [agrA].
QFX10_07215 [agrA] induces expression of QFX10_07230 [blpB].
QFX10_07345 [luxS] is linked to R-THMF (relation type not given).
QFX10_03605 [nisK] activates QFX10_03610 [nisR] by phosphorylation.
QFX10_03610 [nisR] induces expression of QFX10_03605 [nisK] and QFX10_03610 [nisR].

Genes:
QFX10_07345: S-ribosylhomocysteine lyase [K07173; EC 4.4.1.21]
QFX10_07215: LytTR family DNA-binding domain-containing protein [K07707]
QFX10_02755: peptide ABC transporter substrate-binding protein [K15580]
QFX10_02830: peptide ABC transporter substrate-binding protein [K15580]
QFX10_05320: peptide ABC transporter substrate-binding protein [K15580]
QFX10_07580: peptide ABC transporter substrate-binding protein [K15580]
QFX10_09315: peptide ABC transporter substrate-binding protein [K15580]
QFX10_02750: ABC transporter permease [K15581]
QFX10_02745: ABC transporter permease [K15582]
QFX10_02740: ABC transporter ATP-binding protein [K15583]
QFX10_02735: ATP-binding cassette domain-containing protein [K10823]
QFX10_07230: bacteriocin secretion accessory protein [K20345]
QFX10_03855: ABC transporter substrate-binding protein [K02035]
QFX10_03865: ABC transporter substrate-binding protein [K02035]
QFX10_03870: ABC transporter substrate-binding protein [K02035]
QFX10_03875: ABC transporter substrate-binding protein [K02035]
QFX10_07840: ABC transporter substrate-binding protein [K02035]
QFX10_03845: ABC transporter permease [K02033]
QFX10_03850: ABC transporter permease [K02034]
QFX10_03835: ABC transporter ATP-binding protein [K02031]
QFX10_03840: ATP-binding cassette domain-containing protein [K02032]
QFX10_05040: tagatose 1,6-diphosphate aldolase [K01635; EC 4.1.2.40]
QFX10_03710: YidC/Oxa1 family membrane protein insertase [K03217]
yidC (QFX10_10195): membrane protein insertase YidC [K03217]
secE (QFX10_05665): preprotein translocase subunit SecE [K03073]
secG (QFX10_07450): preprotein translocase subunit SecG [K03075]
secY (QFX10_01855): preprotein translocase subunit SecY [K03076]
yajC (QFX10_00440): preprotein translocase subunit YajC [K03210]
secA (QFX10_07275): preprotein translocase subunit SecA [K03070; EC 7.4.2.8]
ftsY (QFX10_09265): signal recognition particle-docking protein FtsY [K03110]
ffh (QFX10_09255): signal recognition particle protein [K03106; EC 3.6.5.4]
QFX10_03605: HAMP domain-containing sensor histidine kinase [K20487; EC 2.7.13.3]
QFX10_03610: response regulator transcription factor [K20488]
